2341080.3 (emmamglass/ProbioticsAndWomensHealth): fatty acid beta-oxidation II (peroxisome)
Organism: Mycobacterium pseudokansasii
3 reactions and 49 genes.
The model file names no subsystems; reactions are grouped by the subsystem or pathway that their identifiers have in BiGG, VMH, KEGG or MetaCyc, so a group may be only a fragment of its pathway.
Identifiers like reh:H16_B0850 are KEGG genes, often of other species, which seem to stand in for this genome's matching genes.

- Hexanoyl-CoA + O2 → H2O2 + (2E)-Hexenoyl-CoA in the cytosol. Acyl-Coa Oxidase (EC 1.3.3.6), encoded by reh:H16_B0850 or mkn:MKAN_04280 or rpc:RPC_2197 or psee:FRP1_20730 or rpa:RPA1709 or mkn:MKAN_10000 or rpa:RPA1236 or psey:GU243_03785 or dit:C3V38_08715 or mit:OCO_02270 or cuh:BJN34_30970 or rha:RHA1_ro10306 or fre:Franean1_4497 or gor:KTR9_2786 or mtc:MT1719 or mkn:MKAN_22250 or mdu:MDUV_19660 or cuh:BJN34_31060 or mkn:MKAN_22350 or dalk:DSCA_33670 or mkn:MKAN_29050 or mkn:MKAN_08880 or mkn:MKAN_15900 or reh:H16_B0722 or mkn:MKAN_15015 or bmb:BruAb1_1314 or btrm:SAMEA390648701313 or reh:H16_B0752 or mkn:MKAN_13895 or bot:CIT37_18745 or fnu:FN1424 or rpa:RPA1710 or lbj:LBJ_2860 or fal:FRAAL2621 or mkn:MKAN_16700 or ptb:DER53_04220 or mkn:MKAN_16105 or mkn:MKAN_09925 or aua:M673_22560 or rca:Rcas_1889 or cdo:CDOO_09020 or mtuc:J113_21320 or mkn:MKAN_04600 or rpe:RPE_3823 or bpt:Bpet1211 or mkn:MKAN_15265 or mmi:MMAR_3982 or rpt:Rpal_1908 or eke:EK0264_09235.
- Myristoyl-CoA + O2 → (2E)-Tetradecenoyl-CoA + H2O2 in the cytosol. Acyl-Coa Oxidase (EC 1.3.3.6), encoded by mkn:MKAN_04280 or rpc:RPC_2197 or psee:FRP1_20730 or rpa:RPA1709 or mkn:MKAN_10000 or rpa:RPA1236 or psey:GU243_03785 or dit:C3V38_08715 or mit:OCO_02270 or cuh:BJN34_30970 or rha:RHA1_ro10306 or fre:Franean1_4497 or gor:KTR9_2786 or mtc:MT1719 or mkn:MKAN_22250 or mdu:MDUV_19660 or cuh:BJN34_31060 or mkn:MKAN_22350 or mkn:MKAN_29050 or mkn:MKAN_08880 or mkn:MKAN_15900 or reh:H16_B0722 or mkn:MKAN_15015 or btrm:SAMEA390648701313 or mkn:MKAN_13895 or bot:CIT37_18745 or rpa:RPA1710 or lbj:LBJ_2860 or fal:FRAAL2621 or mkn:MKAN_16700 or mkn:MKAN_16105 or mkn:MKAN_09925 or rca:Rcas_1889 or cdo:CDOO_09020 or mtuc:J113_21320 or mkn:MKAN_04600 or rpe:RPE_3823 or bpt:Bpet1211 or mkn:MKAN_15265 or mmi:MMAR_3982 or rpt:Rpal_1908 or eke:EK0264_09235.
- O2 + Palmitoyl-CoA → (2E)-Hexadecenoyl-CoA + H2O2 in the cytosol. Acyl-Coa Oxidase (EC 1.3.3.6), encoded by mkn:MKAN_04280 or rpc:RPC_2197 or psee:FRP1_20730 or rpa:RPA1709 or mkn:MKAN_10000 or rpa:RPA1236 or psey:GU243_03785 or dit:C3V38_08715 or mit:OCO_02270 or cuh:BJN34_30970 or rha:RHA1_ro10306 or fre:Franean1_4497 or gor:KTR9_2786 or mtc:MT1719 or mkn:MKAN_22250 or mdu:MDUV_19660 or cuh:BJN34_31060 or mkn:MKAN_22350 or mkn:MKAN_29050 or mkn:MKAN_08880 or mkn:MKAN_15900 or reh:H16_B0722 or mkn:MKAN_15015 or btrm:SAMEA390648701313 or mkn:MKAN_13895 or bot:CIT37_18745 or rpa:RPA1710 or lbj:LBJ_2860 or fal:FRAAL2621 or mkn:MKAN_16700 or mkn:MKAN_16105 or mkn:MKAN_09925 or rca:Rcas_1889 or cdo:CDOO_09020 or mtuc:J113_21320 or mkn:MKAN_04600 or rpe:RPE_3823 or bpt:Bpet1211 or mkn:MKAN_15265 or mmi:MMAR_3982 or rpt:Rpal_1908 or eke:EK0264_09235.

Genes: reh:H16_B0850, mkn:MKAN_04280, rpc:RPC_2197, psee:FRP1_20730, rpa:RPA1709, mkn:MKAN_10000, rpa:RPA1236, psey:GU243_03785, dit:C3V38_08715, mit:OCO_02270, cuh:BJN34_30970, rha:RHA1_ro10306, fre:Franean1_4497, gor:KTR9_2786, mtc:MT1719, mkn:MKAN_22250, mdu:MDUV_19660, cuh:BJN34_31060, mkn:MKAN_22350, dalk:DSCA_33670, mkn:MKAN_29050, mkn:MKAN_08880, mkn:MKAN_15900, reh:H16_B0722, mkn:MKAN_15015, bmb:BruAb1_1314, btrm:SAMEA390648701313, reh:H16_B0752, mkn:MKAN_13895, bot:CIT37_18745, fnu:FN1424, rpa:RPA1710, lbj:LBJ_2860, fal:FRAAL2621, mkn:MKAN_16700, ptb:DER53_04220, mkn:MKAN_16105, mkn:MKAN_09925, aua:M673_22560, rca:Rcas_1889, cdo:CDOO_09020, mtuc:J113_21320, mkn:MKAN_04600, rpe:RPE_3823, bpt:Bpet1211, mkn:MKAN_15265, mmi:MMAR_3982, rpt:Rpal_1908, eke:EK0264_09235